Organism: Homo sapiens

Predicted complexes listed under this subunit:
1. UBE2A, [this subunit] [hu.MAP3]
2. [this subunit], SLF2, RAD18 [hu.MAP3]
3. UBE2A, [this subunit], SLF2, RAD18 [hu.MAP3]
4. UBE2A, [this subunit], NUDT16, COL20A1 [hu.MAP3]
5. CD8A, UBE2A, [this subunit], SLF2, SLF1, RAD18 [hu.MAP3]
6. Rad6p/Rad18p complex: UBE2A, [this subunit], RAD18 [Compleat, hu.MAP3; PMID 9287349]
7. CD8A, UBE2A, [this subunit], ANKDD1A, TASOR2, SLF2, SMC5, EID3, SIMC1, NSMCE1, ESAM, ZNF597, NSMCE2, NSMCE3, SMC6, MPHOSPH8, SLF1, RAD18, NSMCE4A [hu.MAP3]
8. BCLAF3, CD8A, UBE2A, [this subunit], ANKDD1A, TASOR2, SLF2, SMC5, EID3, SIMC1, NSMCE1, ESAM, ZNF597, NSMCE2, NSMCE3, SMC6, MPHOSPH8, SLF1, RAD18, NSMCE4A [hu.MAP3]
9. CD8A, UBE2A, [this subunit], ZNF200, ANKDD1A, TASOR2, SLF2, SMC5, EID3, SIMC1, NSMCE1, ESAM, ZNF597, NSMCE2, NSMCE3, SMC6, MPHOSPH8, SLF1, RAD18, NSMCE4A [hu.MAP3]
10. BCLAF3, CD8A, UBE2A, [this subunit], ERH, ANKDD1A, TASOR2, SLF2, SMC5, EID3, SIMC1, NSMCE1, ESAM, ZNF597, NSMCE2, NSMCE3, SMC6, MPHOSPH8, SLF1, RAD18, NSMCE4A [hu.MAP3]

Subunit: UBE2B